L-asparagine biosynthesis in Nestor notabilis

Class: Amino-acid biosynthesis. Proteins placed by automatic annotation (unreviewed entries).

Sub-pathway: L-asparagine from L-aspartate (L-Gln route)
Step 1 of 1: asparagine synthase (glutamine-hydrolyzing) (EC 6.3.5.4). Genes: N333_06713 (A0A091T1K5)
  L-aspartate + L-glutamine + ATP + H2O = L-asparagine + L-glutamate + AMP + diphosphate + H(+) [RHEA:12228]
